EMBL GEMs Legionella nautarum ATCC 49506: Valine, leucine and isoleucine degradation
Organism: Legionella nautarum ATCC 49506
4 reactions and 3 genes.
The model file names no subsystems; reactions are grouped by the subsystem or pathway that their identifiers have in BiGG, VMH, KEGG or MetaCyc, so a group may be only a fragment of its pathway.

- H2O + Trans-2-Methylbut-2-enoyl-CoA ⇌ (S)-3-Hydroxy-2-methylbutyryl-CoA in the cytosol. 2 Methylprop 2 enoyl CoA  2 Methylbut 2 enoyl CoA (EC 4.2.1.17), no gene assigned.
- NAD+ + (S)-3-Hydroxy-2-methylbutyryl-CoA ⇌ H+ + NADH + 2-Methyl-3-acetoacetyl-CoA in the cytosol. 3 hydroxyacyl CoA dehydrogenase  2 Methylacetoacetyl CoA (EC 1.1.1.35), encoded by WP_058504367.1.
- CoA + 2-Methyl-3-acetoacetyl-CoA → Acetyl-CoA + Propanoyl-CoA in the cytosol. 2-Methylacetyl-CoA thiolase (EC 2.3.1.9), encoded by WP_058504366.1 or WP_058504832.1.
- (S)-3-Methyl-2-oxopentanoate + CoA + NAD+ → CO2 + NADH + 2-Methylbutanoyl-CoA in the cytosol. 2-oxoisovalerate dehydrogenase (acylating; 3-methyl-2-oxopentanoate) (EC 1.2.1.25), no gene assigned.